UDP-alpha-D-glucuronate biosynthesis in Aspergillus fumigatiaffinis

Class: Nucleotide-sugar biosynthesis. Proteins placed by automatic annotation (unreviewed entries).

Sub-pathway: UDP-alpha-D-glucuronate from UDP-alpha-D-glucose
Step 1 of 1: UDP-glucose 6-dehydrogenase (EC 1.1.1.22). Genes: CNMCM6805_007463 (A0A8H4GZX2), CNMCM6805_007704 (A0A8H4H5N0)
  UDP-alpha-D-glucose + 2 NAD(+) + H2O = UDP-alpha-D-glucuronate + 2 NADH + 3 H(+) [RHEA:23596]
